Potri.002G123300 targets
Populus trichocarpa, PlantRegMap

Method: promoter scan with the factor's binding motif, no further support

Genes with the motif in their promoter (599):
Potri.001G002700, Potri.001G003500, Potri.001G010000, Potri.001G010200, Potri.001G025100, Potri.001G028500, Potri.001G029300, Potri.001G032800, Potri.001G035000, Potri.001G035100, Potri.001G041500, Potri.001G042200, Potri.001G042500, Potri.001G053800, Potri.001G057000, Potri.001G067600, Potri.001G067700, Potri.001G081900, Potri.001G097800, Potri.001G109900, Potri.001G122100, Potri.001G128700, Potri.001G135600, Potri.001G137800, Potri.001G143400,
Potri.001G149200, Potri.001G150300, Potri.001G154700, Potri.001G157900, Potri.001G163200, Potri.001G173500, Potri.001G181000, Potri.001G183700, Potri.001G200200, Potri.001G211800, Potri.001G216100, Potri.001G217000, Potri.001G219600, Potri.001G228200, Potri.001G229500, Potri.001G236900, Potri.001G241500, Potri.001G245300, Potri.001G246100, Potri.001G260600, Potri.001G272800, Potri.001G291000, Potri.001G293300, Potri.001G301900, Potri.001G311600,
Potri.001G320900, Potri.001G343500, Potri.001G350100, Potri.001G351700, Potri.001G354900, Potri.001G356900, Potri.001G362100, Potri.001G374100, Potri.001G377800, Potri.001G388600, Potri.001G390000, Potri.001G398100, Potri.001G408200, Potri.001G411700, Potri.001G413800, Potri.001G423200, Potri.001G425200, Potri.001G431300, Potri.001G436600, Potri.001G437200, Potri.001G439400, Potri.001G439800, Potri.001G440300, Potri.001G442500, Potri.001G452600,
Potri.002G009200, Potri.002G015300, Potri.002G025200, Potri.002G042200, Potri.002G052700, Potri.002G062900, Potri.002G063700, Potri.002G068500, Potri.002G070800, Potri.002G071500, Potri.002G073600, Potri.002G078600, Potri.002G087200, Potri.002G096900, Potri.002G097200, Potri.002G098700, Potri.002G101000, Potri.002G104200, Potri.002G106900, Potri.002G123600, Potri.002G126200, Potri.002G140000, Potri.002G147700, Potri.002G150800, Potri.002G153600,
Potri.002G161700, Potri.002G166700, Potri.002G170300, Potri.002G174500, Potri.002G191000, Potri.002G200500, Potri.002G210400, Potri.002G223400, Potri.002G226200, Potri.002G226700, Potri.002G252600, Potri.002G261300, Potri.003G007400, Potri.003G007600, Potri.003G007900, Potri.003G008200, Potri.003G008400, Potri.003G027200, Potri.003G029900, Potri.003G031200, Potri.003G064100, Potri.003G072400, Potri.003G094300, Potri.003G096000, Potri.003G102800,
Potri.003G103000, Potri.003G106400, Potri.003G110400, Potri.003G117300, Potri.003G117900, Potri.003G119000, Potri.003G130200, Potri.003G133000, Potri.003G133700, Potri.003G144800, Potri.003G152700, Potri.003G180300, Potri.003G188500, Potri.003G192300, Potri.003G222000, Potri.004G003800, Potri.004G005800, Potri.004G022600, Potri.004G025800, Potri.004G028300, Potri.004G032000, Potri.004G055700, Potri.004G067600, Potri.004G078100, Potri.004G079000,
Potri.004G079300, Potri.004G084900, Potri.004G088700, Potri.004G095900, Potri.004G100700, Potri.004G102000, Potri.004G121700, Potri.004G135400, Potri.004G135500, Potri.004G138200, Potri.004G144900, Potri.004G151100, Potri.004G161400, Potri.004G170500, Potri.004G178400, Potri.004G189600, Potri.004G189800, Potri.004G196700, Potri.004G215300, Potri.004G221600, Potri.004G225700, Potri.004G226400, Potri.004G230100, Potri.005G004100, Potri.005G014400,
Potri.005G017400, Potri.005G032100, Potri.005G035300, Potri.005G036900, Potri.005G041000, Potri.005G049900, Potri.005G050100, Potri.005G050200, Potri.005G055800, Potri.005G065700, Potri.005G084000, Potri.005G091500, Potri.005G091800, Potri.005G092300, Potri.005G098200, Potri.005G101300, Potri.005G107900, Potri.005G108000, Potri.005G108700, Potri.005G114900, Potri.005G117400, Potri.005G119800, Potri.005G120600, Potri.005G130100, Potri.005G131400,
Potri.005G140300, Potri.005G148100, Potri.005G149500, Potri.005G161300, Potri.005G166700, Potri.005G170300, Potri.005G170400, Potri.005G180300, Potri.005G182700, Potri.005G186500, Potri.005G200500, Potri.005G205500, Potri.005G206900, Potri.005G226200, Potri.005G253800, Potri.006G017400, Potri.006G026000, Potri.006G038600, Potri.006G039700, Potri.006G040200, Potri.006G052200, Potri.006G054500, Potri.006G064600, Potri.006G072700, Potri.006G074400,
Potri.006G075800, Potri.006G094300, Potri.006G094400, Potri.006G098400, Potri.006G129000, Potri.006G133400, Potri.006G140300, Potri.006G144700, Potri.006G166000, Potri.006G170300, Potri.006G175000, Potri.006G187000, Potri.006G188300, Potri.006G206500, Potri.006G206600, Potri.006G209300, Potri.006G214500, Potri.006G227100, Potri.006G232100, Potri.006G244200, Potri.006G246700, Potri.006G249500, Potri.006G252300, Potri.006G258900, Potri.006G262100,
Potri.006G267600, Potri.007G002800, Potri.007G014100, Potri.007G015700, Potri.007G016100, Potri.007G022100, Potri.007G025000, Potri.007G026000, Potri.007G037300, Potri.007G058100, Potri.007G060200, Potri.007G071000, Potri.007G072800, Potri.007G075600, Potri.007G082300, Potri.007G086900, Potri.007G090500, Potri.007G091800, Potri.007G100700, Potri.007G106400, Potri.007G122200, Potri.007G123500, Potri.007G137100, Potri.008G001000, Potri.008G011000,
Potri.008G014700, Potri.008G016800, Potri.008G017800, Potri.008G022900, Potri.008G024500, Potri.008G028500, Potri.008G029200, Potri.008G032200, Potri.008G039400, Potri.008G054900, Potri.008G059900, Potri.008G068300, Potri.008G069000, Potri.008G095500, Potri.008G102000, Potri.008G107500, Potri.008G122000, Potri.008G129300, Potri.008G131000, Potri.008G131400, Potri.008G131800, Potri.008G135000, Potri.008G135900, Potri.008G137400, Potri.008G139700,
Potri.008G150400, Potri.008G170800, Potri.008G171200, Potri.008G171300, Potri.008G178700, Potri.008G179300, Potri.008G180100, Potri.008G186000, Potri.008G190000, Potri.008G199700, Potri.008G203200, Potri.008G214400, Potri.008G216100, Potri.008G217700, Potri.008G219000, Potri.009G006600, Potri.009G008500, Potri.009G008600, Potri.009G008800, Potri.009G013600, Potri.009G015900, Potri.009G019600, Potri.009G020800, Potri.009G024300, Potri.009G030400,
Potri.009G030600, Potri.009G066500, Potri.009G066600, Potri.009G073300, Potri.009G080900, Potri.009G081000, Potri.009G082200, Potri.009G099800, Potri.009G105900, Potri.009G110800, Potri.009G112300, Potri.009G114300, Potri.009G116700, Potri.009G127200, Potri.009G128500, Potri.009G131000, Potri.009G151300, Potri.009G152900, Potri.009G168200, Potri.010G004500, Potri.010G005900, Potri.010G006800, Potri.010G024200, Potri.010G038900, Potri.010G040800,
Potri.010G040900, Potri.010G053500, Potri.010G073200, Potri.010G074800, Potri.010G108800, Potri.010G109100, Potri.010G133500, Potri.010G146000, Potri.010G158100, Potri.010G167300, Potri.010G170600, Potri.010G175600, Potri.010G179400, Potri.010G184600, Potri.010G204700, Potri.010G205300, Potri.010G207800, Potri.010G207900, Potri.010G226000, Potri.010G247600, Potri.011G029900, Potri.011G043200, Potri.011G049000, Potri.011G059700, Potri.011G063200,
Potri.011G087800, Potri.011G092100, Potri.011G097500, Potri.011G102700, Potri.011G112000, Potri.011G124100, Potri.011G129500, Potri.011G131400, Potri.011G148900, Potri.011G152600, Potri.011G152800, Potri.011G162900, Potri.012G003300, Potri.012G010000, Potri.012G010800, Potri.012G024700, Potri.012G027800, Potri.012G028300, Potri.012G034700, Potri.012G035800, Potri.012G038400, Potri.012G042300, Potri.012G043500, Potri.012G056000, Potri.012G057500,
Potri.012G064400, Potri.012G064600, Potri.012G064700, Potri.012G068600, Potri.012G070500, Potri.012G074800, Potri.012G086800, Potri.012G089600, Potri.012G096400, Potri.012G102000, Potri.012G102800, Potri.012G111400, Potri.012G122700, Potri.012G123500, Potri.012G125400, Potri.012G131300, Potri.013G000800, Potri.013G008400, Potri.013G019900, Potri.013G020900, Potri.013G030600, Potri.013G038500, Potri.013G045100, Potri.013G045900, Potri.013G052500,
Potri.013G052600, Potri.013G054500, Potri.013G087900, Potri.013G091200, Potri.013G107200, Potri.013G125000, Potri.013G143500, Potri.013G143900, Potri.013G149700, Potri.014G003700, Potri.014G023400, Potri.014G024800, Potri.014G059700, Potri.014G098200, Potri.014G101100, Potri.014G115300, Potri.014G115500, Potri.014G119600, Potri.014G122000, Potri.014G131300, Potri.014G136400, Potri.014G138400, Potri.014G143200, Potri.014G149700, Potri.014G158900,
Potri.014G196800, Potri.015G003200, Potri.015G017500, Potri.015G045800, Potri.015G046700, Potri.015G061800, Potri.015G072800, Potri.015G074200, Potri.015G078900, Potri.015G085000, Potri.015G090800, Potri.015G100200, Potri.015G102300, Potri.015G105600, Potri.015G109500, Potri.015G129100, Potri.015G129400, Potri.015G132800, Potri.016G003600, Potri.016G020000, Potri.016G024800, Potri.016G030000, Potri.016G044200, Potri.016G044600, Potri.016G044800,
Potri.016G050600, Potri.016G054700, Potri.016G058900, Potri.016G064700, Potri.016G066300, Potri.016G067900, Potri.016G072600, Potri.016G074100, Potri.016G075400, Potri.016G078700, Potri.016G082800, Potri.016G094000, Potri.016G097700, Potri.016G100600, Potri.016G105300, Potri.016G116900, Potri.016G121400, Potri.016G125000, Potri.016G127900, Potri.017G000900, Potri.017G009600, Potri.017G020900, Potri.017G031800, Potri.017G043900, Potri.017G047800,
Potri.017G059900, Potri.017G074000, Potri.017G083100, Potri.017G086100, Potri.017G089500, Potri.017G090200, Potri.017G099000, Potri.017G110000, Potri.017G132200, Potri.017G134400, Potri.017G140800, Potri.017G140900, Potri.017G144500, Potri.018G004000, Potri.018G007300, Potri.018G007700, Potri.018G018700, Potri.018G020800, Potri.018G021100, Potri.018G032800, Potri.018G033100, Potri.018G034800, Potri.018G042500, Potri.018G045800, Potri.018G052000,
Potri.018G054900, Potri.018G056000, Potri.018G056900, Potri.018G060600, Potri.018G082800, Potri.018G083500, Potri.018G088700, Potri.018G090700, Potri.018G094000, Potri.018G119200, Potri.018G122300, Potri.018G123000, Potri.018G130300, Potri.018G133800, Potri.018G134900, Potri.018G138500, Potri.018G138900, Potri.018G139700, Potri.018G142400, Potri.018G150800, Potri.019G010200, Potri.019G018800, Potri.019G020100, Potri.019G032500, Potri.019G034200,
Potri.019G037200, Potri.019G049500, Potri.019G056700, Potri.019G070400, Potri.019G076100, Potri.019G079400, Potri.019G080600, Potri.019G086300, Potri.019G089500, Potri.019G090700, Potri.019G097100, Potri.019G098500, Potri.019G109700, Potri.019G110300, Potri.019G113500, Potri.019G131200, Potri.T022200, Potri.T022700, Potri.T033200, Potri.T042300, Potri.T047400, Potri.T047800, Potri.T048500, Potri.T048600, Potri.T056100,
Potri.T064100, Potri.T069200, Potri.T078500, Potri.T078800, Potri.T079000, Potri.T079100, Potri.T092600, Potri.T098700, Potri.T100000, Potri.T108300, Potri.T111400, Potri.T117900, Potri.T118300, Potri.T131900, Potri.T134400, Potri.T139300, Potri.T153100, Potri.T153700, Potri.T165000, Potri.T165200, Potri.T169200, Potri.T175500, Potri.T178100, Potri.T180700
